One subsystem of EMBL GEMs Brachymonas denitrificans DSM 15123, a genome-scale metabolic model of Brachymonas denitrificans DSM 15123: 19 reactions and 5 genes.
The model file names no subsystems; reactions are grouped by the subsystem or pathway that their identifiers have in BiGG, VMH, KEGG or MetaCyc, so a group may be only a fragment of its pathway.

reaction | equation | compartment | EC | gene rule | PMID
3-methylbutanoic acid transport via diffusion (extracellular to periplasm) | 3-Methylbutanoic acid [extracellular space] <=> 3-Methylbutanoic acid [periplasm] | several | - | WP_091817615.1 | -
4-hydroxybenzaldehyde transport via diffusion (extracellular to periplasm) | 4-Hydroxybenzaldehyde [extracellular space] <=> 4-Hydroxybenzaldehyde [periplasm] | several | - | WP_091817615.1 | -
Arsenate transporter (extracellular to periplasm) | Arsenate [extracellular space] <=> Arsenate [periplasm] | several | - | WP_091817615.1 | -
Benzoate transport via diffusion (extracellular to periplasm) | Benzoate [extracellular space] <=> Benzoate [periplasm] | several | - | WP_091817615.1 | -
CHOLS LPAREN ex RPAREN | Choline sulfate [extracellular space] <=> Choline sulfate [periplasm] | several | - | WP_091813041.1 | -
Cromate transport via diffusion (extracellular to periplasm) | Chromate [extracellular space] <=> Chromate [periplasm] | several | - | WP_091817615.1 | -
Fe-enterobactin transport via ton system (extracellular) | Fe-enterobactin [extracellular space] + H+ [periplasm] => H+ [cytosol] + Fe-enterobactin [periplasm] | several | - | - | -
Guanine transport via diffusion (extracellular to periplasm) | Guanine [extracellular space] <=> Guanine [periplasm] | several | - | WP_091817615.1 | -
4-hydroxyphenylacetate transport via diffusion (extracellular to periplasm) | 4-Hydroxyphenylacetate [extracellular space] <=> 4-Hydroxyphenylacetate [periplasm] | several | - | - | -
KDO(2)-lipid IV A transport via vector (periplasm to extracellular) | KDO(2)-lipid IV(A) [periplasm] => KDO(2)-lipid IV(A) [extracellular space] | several | - | - | -
Protoheme transport irreversible out via diffusion (periplasm to extracellular) | Protoheme [periplasm] => Protoheme [extracellular space] | several | - | - | -
P Xylt1 | P-methyltoluene [extracellular space] <=> P-methyltoluene [periplasm] | several | - | - | -
Salmochelin S4 Fe III transport via ton system extracellular | H+ [periplasm] + Salmochelin-S4-Fe-III [extracellular space] => H+ [cytosol] + Salmochelin-S4-Fe-III [periplasm] | several | - | - | -
Toluene  outer membrane porin transport | Toluene [extracellular space] <=> Toluene [periplasm] | several | - | WP_091817615.1 | -
Uridine transport via diffusion (extracellular to periplasm) | Uridine [extracellular space] <=> Uridine [periplasm] | several | - | - | -
Novobiocin transport via diffusion (extracellular to periplasm) | Novobiocin [extracellular space] <=> Novobiocin [periplasm] | several | - | none (spontaneous) | -
Novobiocin transport via TolC system | H+ [periplasm] + Novobiocin [periplasm] => H+ [cytosol] + Novobiocin [extracellular space] | several | - | WP_091812904.1 and WP_091813366.1 and WP_091813369.1 | -
Rifampin transport via diffusion (extracellular to periplasm) | Rifampin [extracellular space] <=> Rifampin [periplasm] | several | - | none (spontaneous) | -
Rifampin transport via TolC system | H+ [periplasm] + Rifampin [periplasm] => H+ [cytosol] + Rifampin [extracellular space] | several | - | WP_091812904.1 and WP_091813366.1 and WP_091813369.1 | -

Genes: WP_091817615.1, WP_091813041.1, WP_091812904.1, WP_091813366.1, WP_091813369.1

Subsystem: Transport, Outer Membrane